Pathway: Naphthalene degradation - Streptomyces paludis
KEGG pathway spad00626
Organism: Streptomyces paludis (Prokaryotes > Bacteria > Actinomycetota > Streptomyces)
Derived from the reference map by orthology, which does not show that the pathway is active here.
Only part of this genome's gene assignments is listed here.
Class: Metabolism > Xenobiotics biodegradation and metabolism

[Reactions]
1-Hydroxymethylnaphthalene => 1-Naphthaldehyde. 1-Hydroxymethylnaphthalene + NAD+ <=> 1-Naphthaldehyde + NADH + H+ (R06917, EC 1.1.1.1). Catalysed by S-(hydroxymethyl)glutathione dehydrogenase / alcohol dehydrogenase: DVK44_31225; alcohol dehydrogenase, propanol-preferring: DVK44_31365.
(2-Naphthyl)methanol => 2-Naphthaldehyde. (2-Naphthyl)methanol + NAD+ <=> 2-Naphthaldehyde + NADH + H+ (R06927, EC 1.1.1.1). Catalysed by S-(hydroxymethyl)glutathione dehydrogenase / alcohol dehydrogenase: DVK44_31225; alcohol dehydrogenase, propanol-preferring: DVK44_31365.
